Cationic antimicrobial peptide (CAMP) resistance - Aerococcus tenax
KEGG pathway atj01503
Organism: Aerococcus tenax (Prokaryotes > Bacteria > Bacilli > Aerococcus)
The steps and any description are KEGG's general ones. This genome's genes are matched to them by orthology.
Class: Human Diseases > Drug resistance: antimicrobial

[Genes]
  DBT50_10085: N-acetylmuramoyl-L-alanine amidase [K01448; EC 3.5.1.28]
  mprF (DBT50_10080): bifunctional lysylphosphatidylglycerol flippase/synthetase MprF [K14205; EC 2.3.2.3]
